MapMan bin: Chromatin organisation > DNA methylation > RNA-directed DNA methylation (RdDM) pathway > DNA methylation accessory complex (DDR) > component DMS3
Species: Cucumis sativus
Database: MapMan bin assignment (MapMan store resource 536)
Identifier: 12.5.1.14.2
Parent bin: Chromatin organisation > DNA methylation > RNA-directed DNA methylation (RdDM) pathway > DNA methylation accessory complex (DDR)

Genes assigned to this bin (3):
- csav3_1g033480
- csav3_3g019830
- csav3_5g000480
